Other Amino Acid Metabolism in Bordetella parapertussis Bpp5
Subsystem of EMBL GEMs Bordetella parapertussis Bpp5, a genome-scale metabolic model of Bordetella parapertussis Bpp5. It holds 3 reactions and 5 genes.
The model file names no subsystems; reactions are grouped by the subsystem or pathway that their identifiers have in BiGG, VMH, KEGG or MetaCyc, so a group may be only a fragment of its pathway.

- Choline + NAD+ => Betaine aldehyde + H+ + NADH in the cytosol. Choline dehydrogenase (EC 1.1.1.1), encoded by YP_006894971.1 or YP_006897675.1.
- D-Alanine + H2O + O2 => Hydrogen peroxide + Ammonium + Pyruvate in the cytosol. D amino acid oxidase (EC 1.4.3.3), encoded by YP_006897558.1.
- L-Alanine + Reduced glutathione => Cys-Gly + 5 L Glutamyl L alanine in the cytosol. G glutamyltransferase (EC 2.3.2.2), encoded by YP_006895056.1 and YP_006895343.1.